A KEGG organism pathway
Organism: Salinibacter ruber DSM 13855 (Prokaryotes > Bacteria > Rhodothermota > Salinibacter)
Projected from a reference pathway through KEGG orthologs, so not all of it need apply to this organism.

[Reaction sequence 1 (genes listed for only part of it)]
(1) Sulfate <=> Adenylyl sulfate. ATP + Sulfate <=> Diphosphate + Adenylyl sulfate (R00529, EC 2.7.7.4). Catalysed by bifunctional enzyme CysN/CysC: SRU_0581; sulfate adenylyltransferase subunit 2: cysD (SRU_0580).
(2) Adenylyl sulfate => 3'-Phosphoadenylyl sulfate. ATP + Adenylyl sulfate <=> ADP + 3'-Phosphoadenylyl sulfate (R00509, EC 2.7.1.25). Catalysed by bifunctional enzyme CysN/CysC: SRU_0581.
(3) 3'-Phosphoadenylyl sulfate => Sulfite. Thioredoxin + 3'-Phosphoadenylyl sulfate <=> Thioredoxin disulfide + Sulfite + Adenosine 3',5'-bisphosphate (R02021, EC 1.8.4.8). Catalysed by phosphoadenosine phosphosulfate reductase: cysH (SRU_0422).
(4) Sulfite <=> Hydrogen sulfide. Reaction R00858 or R00859. No gene is listed for this step.

[Further reactions]
* 3'-Phosphoadenylyl sulfate => Adenylyl sulfate. 3'-Phosphoadenylyl sulfate + H2O <=> Adenylyl sulfate + Orthophosphate (R00508, EC 3.1.3.7). Catalysed by 3'(2'), 5'-bisphosphate nucleotidase: SRU_1326; bifunctional oligoribonuclease and PAP phosphatase NrnA: SRU_1005.
* O-Succinyl-L-homoserine + Hydrogen sulfide => Succinate + L-Homocysteine. O-Succinyl-L-homoserine + Hydrogen sulfide <=> L-Homocysteine + Succinate (R01288, EC 2.5.1.48). Catalysed by cystathionine gamma-synthase: SRU_1161.
* L-Homocysteine => Hydrogen sulfide. L-Homocysteine + H2O <=> Hydrogen sulfide + Ammonia + 2-Oxobutanoate (R01283, EC 4.4.1.2). Catalysed by cystathionine gamma-lyase / homocysteine desulfhydrase: SRU_1368.
* Hydrogen sulfide => Polysulfide. n Hydrogen sulfide + n Quinone <=> Polysulfide + n Hydroquinone (R10152, EC 1.8.5.4). Catalysed by sulfide:quinone oxidoreductase: SRU_0317.
* Thiosulfate => Sulfite. Thiosulfate + Cyanide ion <=> Sulfite + Thiocyanate (R01931, EC 2.8.1.1). Catalysed by thiosulfate/3-mercaptopyruvate sulfurtransferase: SRU_0989.
* L-Homoserine => O-Succinyl-L-homoserine. Succinyl-CoA + L-Homoserine <=> CoA + O-Succinyl-L-homoserine (R01777, EC 2.3.1.46). Catalysed by homoserine O-acetyltransferase/O-succinyltransferase: metX (SRU_0480).
* Dimethyl sulfone => Methanesulfonic acid. Dimethyl sulfone + 2 Reduced FMN + 2 Oxygen <=> Methanesulfonic acid + Formaldehyde + 2 FMN + 2 H2O (R10203, EC 1.14.14.35). Catalysed by dimethylsulfone monooxygenase: SRU_2328.

Name of this pathway: Sulfur metabolism - Salinibacter ruber DSM 13855
KEGG pathway sru00920
Class: Metabolism > Energy metabolism
